A KEGG organism pathway
Organism: Haloplanus rubicundus CBA1112 (Prokaryotes > Archaea > Methanobacteriota > Haloplanus)
Projected from a reference pathway through KEGG orthologs, so not all of it need apply to this organism.

Genes:
DU484_17025: DNA primase [K02316; EC 2.7.7.101]
DU484_08405: ribonuclease H [K03469; EC 3.1.26.4]
DU484_04920: ribonuclease HII [K03470; EC 3.1.26.4]
DU484_10105: NAD-dependent DNA ligase LigA [K01972; EC 6.5.1.2]
DU484_06995: hypothetical protein [K02319; EC 2.7.7.7]
DU484_02910: DNA-directed DNA polymerase II small subunit [K02323; EC 2.7.7.7]
polC (DU484_03145): DNA polymerase II large subunit [K02322; EC 2.7.7.7]
DU484_01750: hypothetical protein [K10726; EC 5.6.2.3]
DU484_15680: DNA primase catalytic subunit PriS [K02683; EC 2.7.7.102]
DU484_01090: DNA primase [K18882]
DU484_01460: single-stranded DNA binding protein [K07466]
DU484_00015: DNA polymerase sliding clamp [K04802]
DU484_02175: DNA polymerase sliding clamp [K04802]
DU484_18610: DNA polymerase sliding clamp [K04802]
DU484_01190: AAA family ATPase [K04801]

The pathway described above: DNA replication - Haloplanus rubicundus CBA1112
KEGG pathway haq03030
Class: Genetic Information Processing > Replication and repair
